Cell Envelope Biosynthesis in Gordonia hydrophobica NBRC 16057
Subsystem of EMBL GEMs Gordonia hydrophobica NBRC 16057, a genome-scale metabolic model of Gordonia hydrophobica NBRC 16057. It holds 102 reactions and 46 genes.
The model file names no subsystems; reactions are grouped by the subsystem or pathway that their identifiers have in BiGG, VMH, KEGG or MetaCyc, so a group may be only a fragment of its pathway.

reaction | equation | compartment | EC | gene rule | PMID
3OAR40: 3-oxoacyl-[acyl-carrier-protein] reductase (n-C4:0) | Acetoacetyl-ACP + H+ + NADPH <=> (3R)-3-Hydroxyacyl-[acyl-carrier protein] + NADP+ | cytosol | 1.1.1.100 | WP_066164131.1 or WP_066167732.1 or WP_066169708.1 or WP_066170935.1 or WP_066171861.1 | -
3HAD40: 3-hydroxyacyl-[acyl-carrier-protein] dehydratase (n-C4:0) | (3R)-3-Hydroxyacyl-[acyl-carrier protein] => But-2-enoyl-[acyl-carrier protein] + H2O | cytosol | 4.2.1.58 | - | -
EAR40x: Enoyl-[acyl-carrier-protein] reductase (NADH) (n-C4:0) | But-2-enoyl-[acyl-carrier protein] + H+ + NADH => Butyryl-ACP (n-C4:0ACP) + NAD+ | cytosol | 2.3.1.- | WP_066165265.1 | -
3OAS60: 3-oxoacyl-[acyl-carrier-protein] synthase (n-C6:0) | Butyryl-ACP (n-C4:0ACP) + H+ + Malonyl-[acyl-carrier protein] => 3-Oxohexanoyl-[acyl-carrier protein] + Acyl carrier protein + CO2 | cytosol | 2.3.1.86 | WP_066169730.1 | -
3OAR60: 3-oxoacyl-[acyl-carrier-protein] reductase (n-C6:0) | 3-Oxohexanoyl-[acyl-carrier protein] + H+ + NADPH <=> (R)-3-Hydroxyhexanoyl-[acyl-carrier protein] + NADP+ | cytosol | 2.3.1.86 | WP_066164131.1 or WP_066167732.1 or WP_066169708.1 or WP_066170935.1 or WP_066171861.1 | -
3HAD60: 3-hydroxyacyl-[acyl-carrier-protein] dehydratase (n-C6:0) | (R)-3-Hydroxyhexanoyl-[acyl-carrier protein] => H2O + Trans-Hex-2-enoyl-[acyl-carrier protein] | cytosol | 4.2.1.59 | - | -
EAR60x: Enoyl-[acyl-carrier-protein] reductase (NADH) (n-C6:0) | H+ + NADH + Trans-Hex-2-enoyl-[acyl-carrier protein] => Hexanoyl-ACP (n-C6:0ACP) + NAD+ | cytosol | 2.3.1.- | WP_066165265.1 | -
3OAS80: 3-oxoacyl-[acyl-carrier-protein] synthase (n-C8:0) | H+ + Hexanoyl-ACP (n-C6:0ACP) + Malonyl-[acyl-carrier protein] => 3-Oxooctanoyl-[acyl-carrier protein] + Acyl carrier protein + CO2 | cytosol | 2.3.1.86 | WP_066169730.1 | -
3OAR80: 3-oxoacyl-[acyl-carrier-protein] reductase (n-C8:0) | 3-Oxooctanoyl-[acyl-carrier protein] + H+ + NADPH <=> (R)-3-Hydroxyoctanoyl-[acyl-carrier protein] + NADP+ | cytosol | 2.3.1.86 | WP_066164131.1 or WP_066167732.1 or WP_066169708.1 or WP_066170935.1 or WP_066171861.1 | -
AACPS1: Acyl-[acyl-carrier-protein] synthetase (n-C14:0) | Acyl carrier protein + ATP + Tetradecanoate (n-C14:0) => AMP + Myristoyl-ACP (n-C14:0ACP) + Diphosphate | cytosol | 6.2.1.20 | WP_084247403.1 | -
3OAS160: 3-oxoacyl-[acyl-carrier-protein] synthase (n-C16:0) | H+ + Malonyl-[acyl-carrier protein] + Myristoyl-ACP (n-C14:0ACP) => 3-Oxohexadecanoyl-[acyl-carrier protein] + Acyl carrier protein + CO2 | cytosol | 2.3.1.86 | WP_066169730.1 | -
3OAR160: 3-oxoacyl-[acyl-carrier-protein] reductase (n-C16:0) | 3-Oxohexadecanoyl-[acyl-carrier protein] + H+ + NADPH <=> R-3-hydroxypalmitoyl-[acyl-carrier protein] + NADP+ | cytosol | 2.3.1.86 | WP_066164131.1 or WP_066167732.1 or WP_066169708.1 or WP_066170935.1 or WP_066171861.1 | -
3HAD160: 3-hydroxyacyl-[acyl-carrier-protein] dehydratase (n-C16:0) | R-3-hydroxypalmitoyl-[acyl-carrier protein] => H2O + Trans-Hexadec-2-enoyl-[acyl-carrier protein] | cytosol | 4.2.1.59 | - | -
EAR160x: Enoyl-[acyl-carrier-protein] reductase (NADH) (n-C16:0) | H+ + NADH + Trans-Hexadec-2-enoyl-[acyl-carrier protein] => NAD+ + Palmitoyl-ACP (n-C16:0ACP) | cytosol | 1.3.1.9 | WP_066165265.1 | -
3OAS180: 3-oxoacyl-[acyl-carrier-protein] synthase (n-C18:0) | H+ + Malonyl-[acyl-carrier protein] + Palmitoyl-ACP (n-C16:0ACP) => 3-Oxooctadecanoyl-[acyl-carrier protein] + Acyl carrier protein + CO2 | cytosol | 2.3.1.41 | WP_066169730.1 | -
3OAR180: 3-oxoacyl-[acyl-carrier-protein] reductase (n-C18:0) | 3-Oxooctadecanoyl-[acyl-carrier protein] + H+ + NADPH <=> (R)-3-Hydroxyoctadecanoyl-[acyl-carrier protein] + NADP+ | cytosol | 1.1.1.100 | WP_066164131.1 or WP_066167732.1 or WP_066169708.1 or WP_066170935.1 or WP_066171861.1 | -
3HAD180: 3-hydroxyacyl-[acyl-carrier-protein] dehydratase (n-C18:0) | (R)-3-Hydroxyoctadecanoyl-[acyl-carrier protein] => H2O + Trans-octadec-2-enoyl-[acyl-carrier protein] | cytosol | 4.2.1.61 | - | -
EAR180x: Enoyl-[acyl-carrier-protein] reductase (NADH) (n-C18:0) | H+ + NADH + Trans-octadec-2-enoyl-[acyl-carrier protein] => NAD+ + Octadecanoyl-ACP (n-C18:0ACP) | cytosol | 1.3.1.9 | WP_066165265.1 | -
AACPS2: Acyl-[acyl-carrier-protein] synthetase  (n-C14:1) | Acyl carrier protein + ATP + Tetradecenoate (n-C14:1) => AMP + Diphosphate + Cis-tetradec-7-enoyl-[acyl-carrier protein] (n-C14:1) | cytosol | 6.2.1.20 | WP_084247403.1 | -
3OAS161: 3-oxoacyl-[acyl-carrier-protein] synthase (n-C16:1) | H+ + Malonyl-[acyl-carrier protein] + Cis-tetradec-7-enoyl-[acyl-carrier protein] (n-C14:1) => 3-oxo-cis-palm-9-eoyl-[acyl-carrier protein] + Acyl carrier protein + CO2 | cytosol | 2.3.1.41 | WP_066169730.1 | -
3OAR161: 3-oxoacyl-[acyl-carrier-protein] reductase (n-C16:1) | 3-oxo-cis-palm-9-eoyl-[acyl-carrier protein] + H+ + NADPH => (R)-3-hydroxy-cis-palm-9-eoyl-[acyl-carrier protein] + NADP+ | cytosol | 1.1.1.100 | WP_066164131.1 or WP_066167732.1 or WP_066169708.1 or WP_066170935.1 or WP_066171861.1 | -
3HAD161: 3-hydroxyacyl-[acyl-carrier-protein] dehydratase (n-C16:1) | (R)-3-hydroxy-cis-palm-9-eoyl-[acyl-carrier protein] => H2O + Trans-3-cis-9-palmitoleoyl-[acyl-carrier protein] | cytosol | 4.2.1.61 | - | -
EAR161x: Enoyl-[acyl-carrier-protein] reductase (NADH) (n-C16:1) | H+ + NADH + Trans-3-cis-9-palmitoleoyl-[acyl-carrier protein] => Cis-hexadec-9-enoyl-[acyl-carrier protein] (n-C16:1) + NAD+ | cytosol | 1.3.1.9 | WP_066165265.1 | -
3OAS181: 3-oxoacyl-[acyl-carrier-protein] synthase (n-C18:1) | H+ + Cis-hexadec-9-enoyl-[acyl-carrier protein] (n-C16:1) + Malonyl-[acyl-carrier protein] => 3-oxo-cis-vacc-11-enoyl-[acyl-carrier protein] + Acyl carrier protein + CO2 | cytosol | 2.3.1.179 | WP_066169730.1 | -
3OAR181: 3-oxoacyl-[acyl-carrier-protein] reductase (n-C18:1) | 3-oxo-cis-vacc-11-enoyl-[acyl-carrier protein] + H+ + NADPH => (R)-3-hydroxy-cis-vacc-11-enoyl-[acyl-carrier protein] + NADP+ | cytosol | 1.1.1.100 | WP_066164131.1 or WP_066167732.1 or WP_066169708.1 or WP_066170935.1 or WP_066171861.1 | -
3HAD181: 3-hydroxyacyl-[acyl-carrier-protein] dehydratase (n-C18:1) | (R)-3-hydroxy-cis-vacc-11-enoyl-[acyl-carrier protein] => H2O + Trans-3-cis-11-vacceoyl-[acyl-carrier protein] | cytosol | 4.2.1.61 | - | -
EAR181x: Enoyl-[acyl-carrier-protein] reductase (NADH) (n-C18:1) | H+ + NADH + Trans-3-cis-11-vacceoyl-[acyl-carrier protein] => NAD+ + Cis-octadec-11-enoyl-[acyl-carrier protein] (n-C18:1) | cytosol | 1.3.1.9 | WP_066165265.1 | -
AACPS3: Acyl-[acyl-carrier-protein] synthetase  (n-C16:0) | Acyl carrier protein + ATP + Hexadecanoate (n-C16:0) => AMP + Palmitoyl-ACP (n-C16:0ACP) + Diphosphate | cytosol | 6.2.1.20 | WP_084247403.1 | -
AACPS4: Acyl-[acyl-carrier-protein] synthetase  (n-C16:1) | Acyl carrier protein + ATP + Hexadecenoate (n-C16:1) => AMP + Cis-hexadec-9-enoyl-[acyl-carrier protein] (n-C16:1) + Diphosphate | cytosol | - | WP_084247403.1 | -
AACPS5: Acyl-[acyl-carrier-protein] synthetase  (n-C18:1) | Acyl carrier protein + ATP + Octadecenoate (n-C18:1) => AMP + Cis-octadec-11-enoyl-[acyl-carrier protein] (n-C18:1) + Diphosphate | cytosol | - | WP_084247403.1 | -
AACPS6: Acyl-[acyl-carrier-protein] synthetase  (n-C18:0) | Acyl carrier protein + ATP + Octadecanoate (n-C18:0) => AMP + Octadecanoyl-ACP (n-C18:0ACP) + Diphosphate | cytosol | 6.2.1.20 | WP_084247403.1 | -
AACPS7: Acyl-[acyl-carrier-protein] synthetase  (n-C12:0) | Acyl carrier protein + ATP + Dodecanoate (n-C12:0) => AMP + Dodecanoyl-ACP (n-C12:0ACP) + Diphosphate | cytosol | 6.2.1. | WP_084247403.1 | -
3OAS140: 3-oxoacyl-[acyl-carrier-protein] synthase (n-C14:0) | Dodecanoyl-ACP (n-C12:0ACP) + H+ + Malonyl-[acyl-carrier protein] => 3-Oxotetradecanoyl-[acyl-carrier protein] + Acyl carrier protein + CO2 | cytosol | 2.3.1.86 | WP_066169730.1 | -
3OAR140: 3-oxoacyl-[acyl-carrier-protein] reductase (n-C14:0) | 3-Oxotetradecanoyl-[acyl-carrier protein] + H+ + NADPH <=> (R)-3-Hydroxytetradecanoyl-[acyl-carrier protein] + NADP+ | cytosol | 2.3.1.86 | WP_066164131.1 or WP_066167732.1 or WP_066169708.1 or WP_066170935.1 or WP_066171861.1 | -
AACPS8: Acyl-[acyl-carrier-protein] synthetase  (n-C10:0) | Acyl carrier protein + ATP + Decanoate (n-C10:0) => AMP + Decanoyl-ACP (n-C10:0ACP) + Diphosphate | cytosol | 6.2.1.20 | WP_084247403.1 | -
3OAS120: 3-oxoacyl-[acyl-carrier-protein] synthase (n-C12:0) | Decanoyl-ACP (n-C10:0ACP) + H+ + Malonyl-[acyl-carrier protein] => 3-Oxododecanoyl-[acyl-carrier protein] + Acyl carrier protein + CO2 | cytosol | 2.3.1.86 | WP_066169730.1 | -
3OAR120: 3-oxoacyl-[acyl-carrier-protein] reductase (n-C12:0) | 3-Oxododecanoyl-[acyl-carrier protein] + H+ + NADPH <=> (R)-3-Hydroxydodecanoyl-[acyl-carrier protein] + NADP+ | cytosol | 2.3.1.86 | WP_066164131.1 or WP_066167732.1 or WP_066169708.1 or WP_066170935.1 or WP_066171861.1 | -
AACPS9: Acyl-[acyl-carrier-protein] synthetase  (n-C8:0) | Acyl carrier protein + ATP + Octanoate (n-C8:0) => AMP + Octanoyl-ACP (n-C8:0ACP) + Diphosphate | cytosol | 6.2.1. | WP_084247403.1 | -
3OAS100: 3-oxoacyl-[acyl-carrier-protein] synthase (n-C10:0) | H+ + Malonyl-[acyl-carrier protein] + Octanoyl-ACP (n-C8:0ACP) => 3-Oxodecanoyl-[acyl-carrier protein] + Acyl carrier protein + CO2 | cytosol | 2.3.1.86 | WP_066169730.1 | -
3OAR100: 3-oxoacyl-[acyl-carrier-protein] reductase (n-C10:0) | 3-Oxodecanoyl-[acyl-carrier protein] + H+ + NADPH <=> (R)-3-Hydroxydecanoyl-[acyl-carrier protein] + NADP+ | cytosol | 2.3.1.86 | WP_066164131.1 or WP_066167732.1 or WP_066169708.1 or WP_066170935.1 or WP_066171861.1 | -
3HAD100: 3-hydroxyacyl-[acyl-carrier-protein] dehydratase (n-C10:0) | (R)-3-Hydroxydecanoyl-[acyl-carrier protein] => H2O + Trans-Dec-2-enoyl-[acyl-carrier protein] | cytosol | 4.2.1.59 | - | -
EAR100x: Enoyl-[acyl-carrier-protein] reductase (NADH) (n-C10:0) | H+ + NADH + Trans-Dec-2-enoyl-[acyl-carrier protein] => Decanoyl-ACP (n-C10:0ACP) + NAD+ | cytosol | 2.3.1.- | WP_066165265.1 | -
T2DECAI: Trans-2-decenoyl-ACP isomerase | Trans-Dec-2-enoyl-[acyl-carrier protein] <=> Cis-dec-3-enoyl-[acyl-carrier protein] (n-C10:1) | cytosol | - | - | -
3OAS121: 3-oxoacyl-[acyl-carrier-protein] synthase (n-C12:1) | Cis-dec-3-enoyl-[acyl-carrier protein] (n-C10:1) + H+ + Malonyl-[acyl-carrier protein] => 3-oxo-cis-dodec-5-enoyl-[acyl-carrier protein] + Acyl carrier protein + CO2 | cytosol | 2.3.1.41 | WP_066169730.1 | -
3OAR121: 3-oxoacyl-[acyl-carrier-protein] reductase (n-C12:1) | 3-oxo-cis-dodec-5-enoyl-[acyl-carrier protein] + H+ + NADPH => (R)-3-hydroxy-cis-dodec-5-enoyl-[acyl-carrier protein] + NADP+ | cytosol | 1.1.1.100 | WP_066164131.1 or WP_066167732.1 or WP_066169708.1 or WP_066170935.1 or WP_066171861.1 | -
3HAD121: 3-hydroxyacyl-[acyl-carrier-protein] dehydratase (n-C12:1) | (R)-3-hydroxy-cis-dodec-5-enoyl-[acyl-carrier protein] => H2O + Trans-3-cis-5-dodecenoyl-[acyl-carrier protein] | cytosol | 4.2.1.61 | - | -
EAR121x: Enoyl-[acyl-carrier-protein] reductase (NADH) (n-C12:1) | H+ + NADH + Trans-3-cis-5-dodecenoyl-[acyl-carrier protein] => Cis-dodec-5-enoyl-[acyl-carrier protein] (n-C12:1) + NAD+ | cytosol | 1.3.1.9 | WP_066165265.1 | -
3OAS141: 3-oxoacyl-[acyl-carrier-protein] synthase (n-C14:1) | Cis-dodec-5-enoyl-[acyl-carrier protein] (n-C12:1) + H+ + Malonyl-[acyl-carrier protein] => 3-oxo-cis-myristol-7-eoyl-[acyl-carrier protein] + Acyl carrier protein + CO2 | cytosol | 2.3.1.41 | WP_066169730.1 | -
3OAR141: 3-oxoacyl-[acyl-carrier-protein] reductase (n-C14:1) | 3-oxo-cis-myristol-7-eoyl-[acyl-carrier protein] + H+ + NADPH => (R)-3-hydroxy-cis-myristol-7-eoyl-[acyl-carrier protein] + NADP+ | cytosol | 1.1.1.100 | WP_066164131.1 or WP_066167732.1 or WP_066169708.1 or WP_066170935.1 or WP_066171861.1 | -
3HAD141: 3-hydroxyacyl-[acyl-carrier-protein] dehydratase (n-C14:1) | (R)-3-hydroxy-cis-myristol-7-eoyl-[acyl-carrier protein] => H2O + Trans-3-cis-7-myristoleoyl-[acyl-carrier protein] | cytosol | 4.2.1.61 | - | -
EAR141x: Enoyl-[acyl-carrier-protein] reductase (NADH) (n-C14:1) | H+ + NADH + Trans-3-cis-7-myristoleoyl-[acyl-carrier protein] => NAD+ + Cis-tetradec-7-enoyl-[acyl-carrier protein] (n-C14:1) | cytosol | 1.3.1.9 | WP_066165265.1 | -
ALAALAr: D-alanine-D-alanine ligase (reversible) | 2 D-Alanine + ATP <=> ADP + D-Alanyl-D-alanine + H+ + Phosphate | cytosol | 6.3.2.4 | WP_066162839.1 or WP_066171470.1 | -
UGMDDS: UDP-N-acetylmuramoyl-L-alanyl-D-glutamyl-meso-2,6-diaminopimeloyl-D-alanyl-D-alanine synthetase | D-Alanyl-D-alanine + ATP + UDP-N-acetylmuramoyl-L-alanyl-D-gamma-glutamyl-meso-2,6-diaminopimelate => ADP + H+ + Phosphate + UDP-N-acetylmuramoyl-L-alanyl-D-glutamyl-meso-2,6-diaminopimeloyl-D-alanyl-D-alanine | cytosol | 6.3.2.10 | WP_084247616.1 | -
PAPPT3: Phospho-N-acetylmuramoyl-pentapeptide-transferase (meso-2,6-diaminopimelate) | Undecaprenyl phosphate + UDP-N-acetylmuramoyl-L-alanyl-D-glutamyl-meso-2,6-diaminopimeloyl-D-alanyl-D-alanine => Undecaprenyl-diphospho-N-acetylmuramoyl-L-alanyl-D-glutamyl-meso-2,6-diaminopimeloyl-D-alanyl-D-alanine + UMP | cytosol | 2.7.8.13 | WP_066162824.1 | -
UAGPT3: UDP-N-acetylglucosamine-N-acetylmuramyl-(pentapeptide)pyrophosphoryl-undecaprenol N-acetylglucosamine transferase | UDP-N-acetyl-D-glucosamine + Undecaprenyl-diphospho-N-acetylmuramoyl-L-alanyl-D-glutamyl-meso-2,6-diaminopimeloyl-D-alanyl-D-alanine => H+ + Undecaprenyl-diphospho-N-acetylmuramoyl-(N-acetylglucosamine)-L-ala-D-glu-meso-2,6-diaminopimeloyl-D-ala-D-ala + UDP | cytosol | 2.4.1.227 | WP_066162833.1 | -
FACOAL100t2pp: Fatty-acid-CoA ligase (decanoate transport via vectoral Co-A coupling) | ATP [cytosol] + CoA [cytosol] + Decanoate (n-C10:0) [periplasm] + H+ [periplasm] => AMP [cytosol] + Decanoyl-CoA (n-C10:0CoA) [cytosol] + H+ [cytosol] + Diphosphate [cytosol] | several | - | WP_066162764.1 or WP_066164021.1 or WP_066164646.1 or WP_066165309.1 or WP_066166927.1 or WP_066167003.1 or WP_066171956.1 or WP_066171958.1 or WP_084247270.1 or WP_084247646.1 | -
FACOAE100: Fatty-acid-CoA thioesterase (decanoate) | Decanoyl-CoA (n-C10:0CoA) + H2O => CoA + Decanoate (n-C10:0) + H+ | cytosol | 3.1.2.2 | WP_084247565.1 | -
FACOAL120t2pp: Fatty-acid-CoA ligase (dodecanoate transport via vectoral Co-A coupling) | ATP [cytosol] + CoA [cytosol] + Dodecanoate (n-C12:0) [periplasm] + H+ [periplasm] => AMP [cytosol] + Dodecanoyl-CoA (n-C12:0CoA) [cytosol] + H+ [cytosol] + Diphosphate [cytosol] | several | - | WP_066162764.1 or WP_066164021.1 or WP_066164646.1 or WP_066165309.1 or WP_066166927.1 or WP_066167003.1 or WP_066171956.1 or WP_066171958.1 or WP_084247270.1 or WP_084247646.1 | -
FACOAE120: Fatty-acid-CoA thioesterase (dodecanoate) | Dodecanoyl-CoA (n-C12:0CoA) + H2O => CoA + Dodecanoate (n-C12:0) + H+ | cytosol | 3.1.2.2 | WP_084247565.1 | -
FACOAL140t2pp: Fatty-acid-CoA ligase (tetradecanoate transport via vectoral Co-A coupling) | ATP [cytosol] + CoA [cytosol] + H+ [periplasm] + Tetradecanoate (n-C14:0) [periplasm] => AMP [cytosol] + H+ [cytosol] + Diphosphate [cytosol] + Tetradecanoyl-CoA (n-C14:0CoA) [cytosol] | several | - | WP_066162764.1 or WP_066164021.1 or WP_066164646.1 or WP_066165309.1 or WP_066166927.1 or WP_066167003.1 or WP_066171956.1 or WP_066171958.1 or WP_084247270.1 or WP_084247646.1 | -
FACOAE140: Fatty-acid-CoA thioesterase (tetradecanoate) | H2O + Tetradecanoyl-CoA (n-C14:0CoA) => CoA + H+ + Tetradecanoate (n-C14:0) | cytosol | 3.1.2.2 | WP_066163032.1 or WP_066169468.1 or WP_084247565.1 | -
FACOAL141t2pp: Fatty-acid-CoA ligase (tetradecenoate transport via vectoral Co-A coupling) | ATP [cytosol] + CoA [cytosol] + H+ [periplasm] + Tetradecenoate (n-C14:1) [periplasm] => AMP [cytosol] + H+ [cytosol] + Diphosphate [cytosol] + Tetradecenoyl-CoA (n-C14:1CoA) [cytosol] | several | - | WP_066162764.1 or WP_066164021.1 or WP_066164646.1 or WP_066166927.1 or WP_066167003.1 or WP_066171956.1 or WP_066171958.1 or WP_084247270.1 or WP_084247646.1 | -
FACOAE141: Fatty-acid-CoA thioesterase (tetradecenoate) | H2O + Tetradecenoyl-CoA (n-C14:1CoA) => CoA + H+ + Tetradecenoate (n-C14:1) | cytosol | - | WP_084247565.1 | -
FACOAL160t2pp: Fatty-acid-CoA ligase (hexadecanoate transport via vectoral Co-A coupling) | ATP [cytosol] + CoA [cytosol] + H+ [periplasm] + Hexadecanoate (n-C16:0) [periplasm] => AMP [cytosol] + H+ [cytosol] + Palmitoyl-CoA (n-C16:0CoA) [cytosol] + Diphosphate [cytosol] | several | - | WP_066162764.1 or WP_066164021.1 or WP_066164646.1 or WP_066165309.1 or WP_066166927.1 or WP_066167003.1 or WP_066171956.1 or WP_066171958.1 or WP_084247270.1 or WP_084247646.1 | -
FACOAE160: Fatty-acid-CoA thioesterase (hexadecanoate) | H2O + Palmitoyl-CoA (n-C16:0CoA) => CoA + H+ + Hexadecanoate (n-C16:0) | cytosol | 3.1.2.22 | WP_066163032.1 or WP_066169468.1 or WP_084247565.1 | -
FACOAL161t2pp: Fatty-acid-CoA ligase (hexadecenoate transport via vectoral Co-A coupling) | ATP [cytosol] + CoA [cytosol] + H+ [periplasm] + Hexadecenoate (n-C16:1) [periplasm] => AMP [cytosol] + H+ [cytosol] + Hexadecenoyl-CoA (n-C16:1CoA) [cytosol] + Diphosphate [cytosol] | several | - | WP_066162764.1 or WP_066164021.1 or WP_066164646.1 or WP_066166927.1 or WP_066167003.1 or WP_066171956.1 or WP_066171958.1 or WP_084247270.1 or WP_084247646.1 | -
FACOAE161: Fatty-acid-CoA thioesterase (hexadecenoate) | H2O + Hexadecenoyl-CoA (n-C16:1CoA) => CoA + H+ + Hexadecenoate (n-C16:1) | cytosol | - | WP_066169468.1 or WP_084247565.1 | -
FACOAL180t2pp: Fatty-acid-CoA ligase (octadecanoate transport via vectoral Co-A coupling) | ATP [cytosol] + CoA [cytosol] + H+ [periplasm] + Octadecanoate (n-C18:0) [periplasm] => AMP [cytosol] + H+ [cytosol] + Diphosphate [cytosol] + Stearoyl-CoA (n-C18:0CoA) [cytosol] | several | - | WP_066162764.1 or WP_066164021.1 or WP_066164646.1 or WP_066166927.1 or WP_066167003.1 or WP_066171956.1 or WP_066171958.1 or WP_084247270.1 or WP_084247646.1 | -
FACOAE180: Fatty-acid-CoA thioesterase (octadecanoate) | H2O + Stearoyl-CoA (n-C18:0CoA) => CoA + H+ + Octadecanoate (n-C18:0) | cytosol | 3.1.2.2 | WP_066163032.1 or WP_084247565.1 | -
FACOAL181t2pp: Fatty-acid-CoA ligase (octadecenoate transport via vectoral Co-A coupling) | ATP [cytosol] + CoA [cytosol] + H+ [periplasm] + Octadecenoate (n-C18:1) [periplasm] => AMP [cytosol] + H+ [cytosol] + Octadecenoyl-CoA (n-C18:1CoA) [cytosol] + Diphosphate [cytosol] | several | - | WP_066162764.1 or WP_066164021.1 or WP_066164646.1 or WP_066166927.1 or WP_066167003.1 or WP_066171956.1 or WP_066171958.1 or WP_084247270.1 or WP_084247646.1 | -
FACOAE181: Fatty-acid-CoA thioesterase (octadecenoate) | H2O + Octadecenoyl-CoA (n-C18:1CoA) => CoA + H+ + Octadecenoate (n-C18:1) | cytosol | - | WP_084247565.1 | -
FACOAL60t2pp: Fatty-acid-CoA ligase (hexanoate transport via vectoral Co-A coupling) | ATP [cytosol] + CoA [cytosol] + H+ [periplasm] + Hexanoate (n-C6:0) [periplasm] => AMP [cytosol] + H+ [cytosol] + Hexanoyl-CoA (n-C6:0CoA) [cytosol] + Diphosphate [cytosol] | several | - | WP_066162764.1 or WP_066164021.1 or WP_066164646.1 or WP_066165309.1 or WP_066166927.1 or WP_066167003.1 or WP_066171956.1 or WP_066171958.1 or WP_084247270.1 or WP_084247646.1 | -
FACOAE60: Fatty-acid-CoA thioesterase (hexanoate) | H2O + Hexanoyl-CoA (n-C6:0CoA) => CoA + H+ + Hexanoate (n-C6:0) | cytosol | - | WP_084247565.1 | -
FACOAL80t2pp: Fatty-acid-CoA ligase (octanoate transport via vectoral Co-A coupling) | ATP [cytosol] + CoA [cytosol] + H+ [periplasm] + Octanoate (n-C8:0) [periplasm] => AMP [cytosol] + H+ [cytosol] + Octanoyl-CoA (n-C8:0CoA) [cytosol] + Diphosphate [cytosol] | several | - | WP_066162764.1 or WP_066164021.1 or WP_066164646.1 or WP_066165309.1 or WP_066166927.1 or WP_066167003.1 or WP_066171956.1 or WP_066171958.1 or WP_084247270.1 or WP_084247646.1 | -
FACOAE80: Fatty-acid-CoA thioesterase (octanoate) | H2O + Octanoyl-CoA (n-C8:0CoA) => CoA + H+ + Octanoate (n-C8:0) | cytosol | - | WP_084247565.1 | -
G1PACT: Glucosamine-1-phosphate N-acetyltransferase | Acetyl-CoA + D-Glucosamine 1-phosphate => N-Acetyl-D-glucosamine 1-phosphate + CoA + H+ | cytosol | 2.3.1.157 | WP_066167255.1 | -
UAGDP: UDP-N-acetylglucosamine diphosphorylase | N-Acetyl-D-glucosamine 1-phosphate + H+ + UTP => Diphosphate + UDP-N-acetyl-D-glucosamine | cytosol | 2.7.7.23 | WP_066167255.1 | -
UAGCVT: UDP-N-acetylglucosamine 1-carboxyvinyltransferase | Phosphoenolpyruvate + UDP-N-acetyl-D-glucosamine => Phosphate + UDP-N-acetyl-3-O-(1-carboxyvinyl)-D-glucosamine | cytosol | 2.5.1.7 | WP_066166474.1 | -
UAPGR: UDP-N-acetylenolpyruvoylglucosamine reductase | H+ + NADPH + UDP-N-acetyl-3-O-(1-carboxyvinyl)-D-glucosamine => NADP+ + UDP-N-acetylmuramate | cytosol | 1.3.1.98 | WP_084247485.1 | -
UAMAS: UDP-N-acetylmuramoyl-L-alanine synthetase | L-Alanine + ATP + UDP-N-acetylmuramate => ADP + H+ + Phosphate + UDP-N-acetylmuramoyl-L-alanine | cytosol | 6.3.2.8 | WP_066162836.1 | -
UAMAGS: UDP-N-acetylmuramoyl-L-alanyl-D-glutamate synthetase | ATP + D-Glutamate + UDP-N-acetylmuramoyl-L-alanine => ADP + H+ + Phosphate + UDP-N-acetylmuramoyl-L-alanyl-D-glutamate | cytosol | 6.3.2.9 | WP_084247254.1 | -
UAAGDS: UDP-N-acetylmuramoyl-L-alanyl-D-glutamyl-meso-2,6-diaminopimelate synthetase | Meso-2,6-Diaminoheptanedioate + ATP + UDP-N-acetylmuramoyl-L-alanyl-D-glutamate => ADP + H+ + Phosphate + UDP-N-acetylmuramoyl-L-alanyl-D-gamma-glutamyl-meso-2,6-diaminopimelate | cytosol | 6.3.2.13 | WP_066171559.1 or WP_084247253.1 | -
G1PCTYT: Alpha-D-glucose cytidylyltransferase | CTP + D-Glucose 1-phosphate + H+ <=> Diphosphate + CDP-glucose | cytosol | 2.7.7.33 | - | -
CDPGLC46DH: CDP glucose 4 6 dehydratase | CDP-glucose => H2O + CDP-4-dehydro-6-deoxy-D-glucose | cytosol | 4.2.1.45 | - | -
CDP4D6DGLCRx: CDP 4 dehydro 6 deoxyglucose reductase | H+ + NADH + CDP-4-dehydro-6-deoxy-D-glucose => H2O + NAD+ + CDP-4-dehydro-3-6-dideoxy-D-glucose | cytosol | - | - | -
CDPABEQS: CDP abequose synthase | H+ + NADH + CDP-4-dehydro-3-6-dideoxy-D-glucose => NAD+ + CDP-abequose | cytosol | - | - | -
UDCPAT: Abequosyl transferase | CDP-abequose + Undecaprenyl diphosphate galactose-rhamnose-mannose => CDP + H+ + Undecaprenyl diphosphate galactose-rhamnose-mannose-abequose | cytosol | - | - | -
OACT: O-antigen Acetyl-Transferase | Acetyl-CoA + Undecaprenyl diphosphate galactose-rhamnose-mannose-abequose => CoA + Undecaprenyl diphosphate galactose-rhamnose-mannose-abequose-acetyl | cytosol | - | - | -
G1PTT: Glucose-1-phosphate thymidylyltransferase | DTTP + D-Glucose 1-phosphate + H+ => DTDPglucose + Diphosphate | cytosol | 2.7.7.24 | WP_066169102.1 | -
TDPGDH: DTDPglucose 4,6-dehydratase | DTDPglucose => DTDP-4-dehydro-6-deoxy-D-glucose + H2O | cytosol | 4.2.1.46 | WP_066169104.1 or WP_066170680.1 | -
TDPDRE: DTDP-4-dehydrorhamnose 3,5-epimerase | DTDP-4-dehydro-6-deoxy-D-glucose => DTDP-4-dehydro-6-deoxy-L-mannose | cytosol | 5.1.3.13 | WP_066169100.1 | -
TDPDRR: DTDP-4-dehydrorhamnose reductase | DTDP-4-dehydro-6-deoxy-L-mannose + H+ + NADPH => DTDP-L-rhamnose + NADP+ | cytosol | 1.1.1.133 | WP_066165729.1 | -
UDCPRT: Rhamnosyl transferase | DTDP-L-rhamnose + Undecaprenyl diphosphate galactose => DTDP + H+ + Undecaprenyl diphosphate galactose-rhamnose | cytosol | - | - | -
UDCPMT: Mannosyl transferase | GDP-D-mannose + Undecaprenyl diphosphate galactose-rhamnose => GDP + H+ + Undecaprenyl diphosphate galactose-rhamnose-mannose | cytosol | - | - | -
GALUi: UTP-glucose-1-phosphate uridylyltransferase (irreversible) | D-Glucose 1-phosphate + H+ + UTP => Diphosphate + UDPglucose | cytosol | 2.7.7.9 | WP_066167122.1 | -
GF6PTA: Glutamine-fructose-6-phosphate transaminase | D-Fructose 6-phosphate + L-Glutamine => D-Glucosamine 6-phosphate + L-Glutamate | cytosol | 2.6.1.16 | WP_066166076.1 | -
GLUR: Glutamate racemase | D-Glutamate <=> L-Glutamate | cytosol | 5.1.1.3 | WP_066169554.1 | -
MI1PP: Myo-inositol 1-phosphatase | H2O + 1D-myo-Inositol 1-phosphate => Myo-Inositol + Phosphate | cytosol | 3.1.3.25 | WP_066162985.1 or WP_066167694.1 or WP_084247662.1 | -
UDCPDP: Undecaprenyl-diphosphatase | H2O + Undecaprenyl diphosphate => H+ + Phosphate + Undecaprenyl phosphate | cytosol | - | WP_066171910.1 | -
UDCPGT: Undecaprenol-phosphate galactosephosphotransferase | 2 H+ + Undecaprenyl phosphate + UDPgalactose => UMP + Undecaprenyl diphosphate galactose | cytosol | - | - | -
GDPMNP: GDP-mannose phyrophosphatase | GDP-D-mannose + H2O => GMP + 2 H+ + D-Mannose 1-phosphate | cytosol | 3.6.1.21 | - | -
MAN1PT2: Mannose-1-phosphate guanylyltransferase (GDP) | GDP + H+ + D-Mannose 1-phosphate => GDP-D-mannose + Phosphate | cytosol | 2.7.7.22 | WP_066165721.1 | -